Pathway: Sulfur relay system - Candidatus Blochmanniella chromaiodes
KEGG pathway bchr04122
Organism: Candidatus Blochmanniella chromaiodes (Prokaryotes > Bacteria > Enterobacteria > Blochmanniella)
Derived from the reference map by orthology, which does not show that the pathway is active here.
Class: Genetic Information Processing > Folding, sorting and degradation

Interactions and regulation (reference wiring, genes placed by orthology):
- Key: -> activation, -| inhibition, => induced expression, =| repressed expression, --- binding, -+- dissociation, ..> indirect effect, -/- lost interaction, ... state change.
- tusE -> mnmA (binding/association)
- iscS -> thiI

Genes:
- iscS (BCHRO640_568): cysteine desulfurase [K04487; EC 2.8.1.7]
- tusE (BCHRO640_442): sulfurtransferase tusE [K11179; EC 2.8.1.-]
- mnmA (BCHRO640_415): tRNA-specific 2-thiouridylase mnmA [K00566; EC 2.8.1.13]
- thiI (BCHRO640_250): tRNA sulfurtransferase [K03151; EC 2.8.1.4]
